MapMan bin: Cellular respiration > tricarboxylic acid cycle > succinate dehydrogenase complex > assembly > assembly factor (SDHAF4)
Species: Erigeron canadensis
Database: MapMan bin assignment (PLAZA 5.0)
Identifier: 2.3.6.2.2
Parent bin: Cellular respiration > tricarboxylic acid cycle > succinate dehydrogenase complex > assembly

Genes assigned to this bin (1):
- ECA232G0297
